Lysine biosynthesis - Leminorella richardii
KEGG pathway lri00300
Organism: Leminorella richardii (Prokaryotes > Bacteria > Enterobacteria > Leminorella)
The steps and any description are KEGG's general ones. This genome's genes are matched to them by orthology.
Class: Metabolism > Amino acid metabolism

Lysine biosynthesis, succinyl-DAP pathway, aspartate => lysine (module M00016, complete in this genome):
Step 1: L-Aspartate => 4-Phospho-L-aspartate. ATP + L-Aspartate <=> ADP + 4-Phospho-L-aspartate (R00480, EC 2.7.2.4). Catalysed by aspartate kinase: lysC (NCTC12151_00430); bifunctional aspartokinase / homoserine dehydrogenase 1: thrA (NCTC12151_02686); bifunctional aspartokinase / homoserine dehydrogenase 2: metL (NCTC12151_00109).
Step 2: 4-Phospho-L-aspartate => L-Aspartate 4-semialdehyde. L-Aspartate 4-semialdehyde + Orthophosphate + NADP+ <=> 4-Phospho-L-aspartate + NADPH + H+ (R02291, EC 1.2.1.11). Catalysed by aspartate-semialdehyde dehydrogenase: asd (NCTC12151_00206).
Step 3: L-Aspartate 4-semialdehyde => (2S,4S)-4-Hydroxy-2,3,4,5-tetrahydrodipicolinate. L-Aspartate 4-semialdehyde + Pyruvate <=> (2S,4S)-4-Hydroxy-2,3,4,5-tetrahydrodipicolinate + H2O (R10147, EC 4.3.3.7). Catalysed by 4-hydroxy-tetrahydrodipicolinate synthase: dapA_1 (NCTC12151_00982), dapA_2 (NCTC12151_02025), dapA_3 (NCTC12151_03444).
Step 4: (2S,4S)-4-Hydroxy-2,3,4,5-tetrahydrodipicolinate => 2,3,4,5-Tetrahydrodipicolinate. 2,3,4,5-Tetrahydrodipicolinate + NAD+ + H2O <=> (2S,4S)-4-Hydroxy-2,3,4,5-tetrahydrodipicolinate + NADH + H+ (R04198, EC 1.17.1.8). Catalysed by 4-hydroxy-tetrahydrodipicolinate reductase: dapB (NCTC12151_02658). Alternatively: 2,3,4,5-Tetrahydrodipicolinate + NADP+ + H2O <=> (2S,4S)-4-Hydroxy-2,3,4,5-tetrahydrodipicolinate + NADPH + H+ (R04199, EC 1.17.1.8). Catalysed by 4-hydroxy-tetrahydrodipicolinate reductase: dapB.
Step 5: 2,3,4,5-Tetrahydrodipicolinate => N-Succinyl-2-L-amino-6-oxoheptanedioate. Succinyl-CoA + 2,3,4,5-Tetrahydrodipicolinate + H2O <=> CoA + N-Succinyl-2-L-amino-6-oxoheptanedioate (R04365, EC 2.3.1.117). Catalysed by 2,3,4,5-tetrahydropyridine-2,6-dicarboxylate N-succinyltransferase: dapD (NCTC12151_00707).
Step 6: N-Succinyl-2-L-amino-6-oxoheptanedioate <=> N-Succinyl-LL-2,6-diaminoheptanedioate. N-Succinyl-LL-2,6-diaminoheptanedioate + 2-Oxoglutarate <=> N-Succinyl-2-L-amino-6-oxoheptanedioate + L-Glutamate (R04475, EC 2.6.1.17). Catalysed by acetylornithine/N-succinyldiaminopimelate aminotransferase: argD (NCTC12151_00331).
Step 7: N-Succinyl-LL-2,6-diaminoheptanedioate => LL-2,6-Diaminoheptanedioate. N-Succinyl-LL-2,6-diaminoheptanedioate + H2O <=> Succinate + LL-2,6-Diaminoheptanedioate (R02734, EC 3.5.1.18). Catalysed by succinyl-diaminopimelate desuccinylase: dapE (NCTC12151_00992).
Step 8: LL-2,6-Diaminoheptanedioate <=> meso-2,6-Diaminoheptanedioate (R02735, EC 5.1.1.7). Catalysed by diaminopimelate epimerase: dapF (NCTC12151_03564).
Step 9: meso-2,6-Diaminoheptanedioate => L-Lysine. meso-2,6-Diaminoheptanedioate <=> L-Lysine + CO2 (R00451, EC 4.1.1.20). Catalysed by diaminopimelate decarboxylase: lysA (NCTC12151_03565).

Further reactions:
L-2-Amino-6-oxoheptanedioate <=> meso-2,6-Diaminoheptanedioate. meso-2,6-Diaminoheptanedioate + NADP+ + H2O <=> L-2-Amino-6-oxoheptanedioate + Ammonia + NADPH + H+ (R02755, EC 1.4.1.16). Catalysed by diaminopimelate dehydrogenase: ddh (NCTC12151_02519).
meso-2,6-Diaminoheptanedioate => UDP-N-acetylmuramoyl-L-alanyl-gamma-D-glutamyl-meso-2,6-diaminopimelate. ATP + UDP-N-acetylmuramoyl-L-alanyl-D-glutamate + meso-2,6-Diaminoheptanedioate <=> ADP + Orthophosphate + UDP-N-acetylmuramoyl-L-alanyl-gamma-D-glutamyl-meso-2,6-diaminopimelate (R02788, EC 6.3.2.13). Catalysed by UDP-N-acetylmuramoyl-L-alanyl-D-glutamate--2,6-diaminopimelate ligase: murE (NCTC12151_02617).
UDP-N-acetylmuramoyl-L-alanyl-gamma-D-glutamyl-meso-2,6-diaminopimelate => UDP-N-acetylmuramoyl-L-alanyl-D-glutamyl-6-carboxy-L-lysyl-D-alanyl-D-alanine. ATP + UDP-N-acetylmuramoyl-L-alanyl-gamma-D-glutamyl-meso-2,6-diaminopimelate + D-Alanyl-D-alanine <=> ADP + Orthophosphate + UDP-N-acetylmuramoyl-L-alanyl-D-glutamyl-6-carboxy-L-lysyl-D-alanyl-D-alanine (R04617, EC 6.3.2.10). Catalysed by UDP-N-acetylmuramoyl-tripeptide--D-alanyl-D-alanine ligase: murF (NCTC12151_02616).
L-Homoserine <=> L-Aspartate 4-semialdehyde. L-Homoserine + NAD+ <=> L-Aspartate 4-semialdehyde + NADH + H+ (R01773, EC 1.1.1.3). Catalysed by bifunctional aspartokinase / homoserine dehydrogenase 1: thrA; bifunctional aspartokinase / homoserine dehydrogenase 2: metL.
L-Homoserine <=> L-Aspartate 4-semialdehyde. L-Homoserine + NADP+ <=> L-Aspartate 4-semialdehyde + NADPH + H+ (R01775, EC 1.1.1.3). Catalysed by bifunctional aspartokinase / homoserine dehydrogenase 1: thrA; bifunctional aspartokinase / homoserine dehydrogenase 2: metL.

Compounds on the reference map, across all species:
Acetyl-CoA; 2-Oxoglutarate; L-Lysine; L-Aspartate; L-Homoserine; 2-Oxoadipate; L-Aspartate 4-semialdehyde; N6-(L-1,3-Dicarboxypropyl)-L-lysine; LL-2,6-Diaminoheptanedioate; meso-2,6-Diaminoheptanedioate; L-2-Aminoadipate; (R)-2-Hydroxybutane-1,2,4-tricarboxylate; 4-Phospho-L-aspartate; L-2-Amino-6-oxoheptanedioate; 2,3,4,5-Tetrahydrodipicolinate; (Z)-But-1-ene-1,2,4-tricarboxylate; L-2-Aminoadipate 6-semialdehyde; N6-Acetyl-LL-2,6-diaminoheptanedioate; N-Succinyl-LL-2,6-diaminoheptanedioate; N-Succinyl-2-L-amino-6-oxoheptanedioate; UDP-N-acetylmuramoyl-L-alanyl-gamma-D-glutamyl-meso-2,6-diaminopimelate; UDP-N-acetylmuramoyl-L-alanyl-D-glutamyl-6-carboxy-L-lysyl-D-alanyl-D-alanine; alpha-Aminoadipoyl-S-acyl enzyme; N-Acetyl-L-2-amino-6-oxopimelate; L-2-Aminoadipate adenylate; Homoisocitrate; L-Pyrrolysine; LysW-gamma-L-alpha-aminoadipate; LysW-gamma-L-alpha-aminoadipyl 6-phosphate; LysW-gamma-L-alpha-aminoadipate 6-semialdehyde; LysW-gamma-L-lysine; (2S,4S)-4-Hydroxy-2,3,4,5-tetrahydrodipicolinate; (2R,3R)-3-Methylornithine; (2R,3R)-3-Methylornithinyl-N6-lysine; (2R,3R)-3-Methylglutamyl-5-semialdehyde-N6-lysine

Modules complete in this genome:
Lysine biosynthesis, DAP dehydrogenase pathway, aspartate => lysine (M00526)
Lysine biosynthesis, succinyl-DAP pathway, aspartate => lysine (M00016)

Related pathways:
Glycolysis / Gluconeogenesis; Citrate cycle (TCA cycle); Alanine, aspartate and glutamate metabolism; Glycine, serine and threonine metabolism; Lysine degradation; Peptidoglycan biosynthesis; Pyruvate metabolism
